Organism: Paenimyroides tangerinum. Proteins placed by automatic annotation (unreviewed entries).

Sub-pathway: D-glyceraldehyde 3-phosphate and glycerone phosphate from D-glucose
Step 2 of 4: glucose-6-phosphate isomerase (EC 5.3.1.9). Genes: pgi (EG240_12965, A0A3P3W2L2)
  alpha-D-glucose 6-phosphate = beta-D-fructose 6-phosphate [RHEA:11816]
Step 3 of 4: 6-phosphofructokinase (EC 2.7.1.11). Genes: pfkA (EG240_06665, A0A3P3W7N4)
  beta-D-fructose 6-phosphate + ATP = beta-D-fructose 1,6-bisphosphate + ADP + H(+) [RHEA:16109]
Step 4 of 4: fructose-bisphosphate aldolase (EC 4.1.2.13). Genes: EG240_10280 (A0A3P3W8H3)
  beta-D-fructose 1,6-bisphosphate = D-glyceraldehyde 3-phosphate + dihydroxyacetone phosphate [RHEA:14729]

Sub-pathway: D-glyceraldehyde 3-phosphate from glycerone phosphate
Step 1 of 1: triose-phosphate isomerase (EC 5.3.1.1). Genes: tpiA (EG240_09835, A0A3P3W507)
  D-glyceraldehyde 3-phosphate = dihydroxyacetone phosphate [RHEA:18585]

Sub-pathway: pyruvate from D-glyceraldehyde 3-phosphate
Step 2 of 5: phosphoglycerate kinase (EC 2.7.2.3). Genes: pgk (EG240_13240, A0A3P3W5J6)
  (2R)-3-phosphoglycerate + ATP = (2R)-3-phospho-glyceroyl phosphate + ADP [RHEA:14801]
Step 3 of 5: phosphoglycerate mutase (2,3-diphosphoglycerate-dependent) (EC 5.4.2.11); phosphoglycerate mutase (2,3-diphosphoglycerate-independent) (EC 5.4.2.12). Genes: gpmI (EG240_05340, A0A3P3WA79)
  (2R)-2-phosphoglycerate = (2R)-3-phosphoglycerate [RHEA:15901]
Step 4 of 5: phosphopyruvate hydratase (EC 4.2.1.11). Genes: eno (EG240_07475, A0A3P3WA23)
  (2R)-2-phosphoglycerate = phosphoenolpyruvate + H2O [RHEA:10164]
Step 5 of 5: pyruvate kinase (EC 2.7.1.40). Genes: pyk (EG240_03030, A0A3P3WFF4)
  pyruvate + ATP = phosphoenolpyruvate + ADP + H(+) [RHEA:18157]

Pathway: glycolysis (carbohydrate degradation) in Paenimyroides tangerinum.
